AGORA2 Microvirga massiliensis JC119: Ascorbate and aldarate metabolism
Organism: Microvirga massiliensis JC119
4 reactions and 3 genes.
Reactions are grouped by the subsystem they have in other AGORA2 strains.

1. L-Arabinonate hydro-lyase, EC 4.2.1.25
   L-Arabinonate <-> 2-Dehydro-3-deoxy-L-pentonate + H2O  (cytoplasm)
   Genes: BN1233_RS05295

2. 2-Dehydro-3-deoxy-L-arabinonate hydro-lyase, EC 4.2.1.43
   2-Dehydro-3-deoxy-L-pentonate -> 2,5-Dioxopentanoate + H2O  (cytoplasm)
   Genes: BN1233_RS05300

3. 5-dehydro-4-deoxyglucarate aldolase, EC 4.1.2.20
   5-Dehydro-4-deoxy-D-glucarate -> 2-Hydroxy-3-oxopropanoate + Pyruvate  (cytoplasm)
   Genes: BN1233_RS32310

4. 2-dehydro-3-deoxyglucarate aldolase (EC 4.1.2.20)
   2-Hydroxy-3-oxopropanoate + Pyruvate <-> 2-Dehydro-3-deoxy-D-glucarate  (cytoplasm)
   Genes: BN1233_RS32310